7,8-dihydroneopterin triphosphate biosynthesis in Domibacillus epiphyticus

Class: Cofactor biosynthesis. Proteins placed by automatic annotation (unreviewed entries).

Sub-pathway: 7,8-dihydroneopterin triphosphate from GTP
Step 1 of 1: GTP cyclohydrolase I (EC 3.5.4.16). Genes: folE (BTO28_15030, A0A1V2A4E2), folE (BTO28_06020, A0A1V2A9H3)
  GTP + H2O = 7,8-dihydroneopterin 3'-triphosphate + formate + H(+) [RHEA:17473]
